Organism: Leersia perrieri

Inferred computationally, by protein orthology, from the curated rice pathway; names of forms and residue numbers follow that pathway's proteins.

Steps, following the curated links (steps without a link are placed after those that make their inputs):

Reaction 1: Synthesis of 6-10 nucelotide RNA primer at origin
Inputs: DNA polymerase alpha:primase:POLE:origin complex + NTP
Outputs: POLE + RNA primer:origin duplex:DNA polymerase alpha:primase complex
Takes place in: nucleoplasm
Catalyst: DNA polymerase alpha:primase:POLE:origin complex, DNA-directed RNA polymerase activity (EC 2.7.7.6)
Where:
  DNA polymerase alpha:primase:POLE:origin complex = complex of LPERR01G33130, LPERR12G06380, LPERR07G09480, Ghost homologue of POLA4, 2 Ghost homologue of POLE1, Ghost homologue of POLE2, LPERR08G14480, origin of replication
  NTP = any of ATP, CTP, GTP, UTP
  POLE = complex of Ghost homologue of POLE1, LPERR08G14480
  RNA primer:origin duplex:DNA polymerase alpha:primase complex = complex of RNA primer, origin of replication, DNA polymerase alpha:primase
  DNA polymerase alpha:primase = complex of LPERR01G33130, LPERR12G06380, LPERR07G09480, Ghost homologue of POLA4
Follows, from another pathway: Binding of DNA polymerase alpha:primase at origin
Next: step 2

Reaction 2: Synthesis of 20 nucelotide primer at origin
Inputs: RNA primer:origin duplex:DNA polymerase alpha:primase complex + dATP + dCTP + dGTP + dTTP
Outputs: RNA primer:origin duplex:DNA primer
Takes place in: nucleoplasm
Catalyst: DNA polymerase alpha:primase, DNA-directed DNA polymerase activity (EC 2.7.7.7)
Where:
  RNA primer:origin duplex:DNA primer = complex of DNA primer, RNA primer:origin duplex:DNA polymerase alpha:primase complex
Leads on, in another pathway, to: Binding of RFC

Reaction 3: Formation of GINS complex
Inputs: LPERR05G14790 + LPERR01G08910 + Homologues of PSF3 + LPERR05G02670
Outputs: GINS complex
Takes place in: nucleoplasm
Where:
  Homologues of PSF3 = any of LPERR09G11270, LPERR08G07730
  GINS complex = complex of LPERR05G14790, LPERR01G08910, Homologues of PSF3, LPERR05G02670

Reaction 4: MCM2-7 mediated fork unwinding
Inputs: Replication Fork
Outputs: Unwound Replication Fork
Takes place in: nucleoplasm
Catalyst: MCM2-7, helicase activity
Where:
  MCM2-7 = complex of LPERR11G10870, LPERR03G17320, LPERR01G16320, LPERR01G15320, LPERR05G06790, MCM7
Follows, from another pathway: Loading of MCM2-7
Leads on, in another pathway, to: Leading strand synthesis; Lagging strand synthesis

Participating genes (15): LPERR01G08910, LPERR01G15320, LPERR01G16320, LPERR01G33130, LPERR03G17320, LPERR05G02670, LPERR05G06790, LPERR05G14790, LPERR07G09480, LPERR08G07730, LPERR08G14480, LPERR09G11270, LPERR11G10870, LPERR12G06380, MCM7

Pathway: DNA replication Initiation
Plant Reactome R-LPE-9675824; GO: DNA replication initiation (GO:0006270)

Part of: Synthesis of DNA